Escherichia coli O22:H8 RM10809-3

Carbohydrate-active enzymes of this genome, by CAZy family (locus or protein name [GenBank protein]).
Taxonomy ID: 2491679
Lineage: cellular organisms; Bacteria; Pseudomonadati; Pseudomonadota; Gammaproteobacteria; Enterobacterales; Enterobacteriaceae; Escherichia; Escherichia coli
Glycoside Hydrolases (GH) in 52 proteins; GlycosylTransferases (GT) in 40 proteins; Carbohydrate Esterases (CE) in 6 proteins; Carbohydrate-Binding Modules (CBM) in 8 proteins

GH1 (4): CLC88_16890 [QGQ67108.1]; CLC88_10235 [QGQ65918.1]; CLC88_22695 [QGQ68145.1]; CLC88_17950 [QGQ67297.1]
GH2 (3): CLC88_02770 [QGQ64583.1]; CLC88_10995 (UidA) [QGQ66052.1]; CLC88_19415 (EbgA) [QGQ67539.1]
GH3 (2): CLC88_07115 (NagZ) [QGQ65376.1]; CLC88_13985 (BglX) [QGQ66584.1]
GH4 (2): CLC88_11610 [QGQ66161.1]; CLC88_24735 (MelA) [QGQ68502.1]
GH8 (1): CLC88_21605 (BcsZ) [QGQ67948.1]
GH13 (4): CLC88_12560 (AmyA) [QGQ66336.1]; CLC88_09235 [QGQ65732.1]; CLC88_25405 (TreC) [QGQ68627.1]; CLC88_21875 (MalS) [QGQ67997.1]
GH23 (4): CLC88_08220 (EmtA) [QGQ65564.1]; CLC88_26110 (SltY) [QGQ68750.1]; CLC88_18325 (MltC) [QGQ68905.1]; CLC88_15975 (MltF) [QGQ66954.1]
GH23+CBM50+CBM50 (1): CLC88_01825 (MltD) [QGQ64414.1]
GH24 (7): CLC88_08785 [QGQ65655.1]; CLC88_03840 [QGQ64778.1]; CLC88_07390 [QGQ65426.1]; CLC88_07700 [QGQ65475.1]; CLC88_05635 [QGQ68789.1]; CLC88_10495 [QGQ65964.1]; CLC88_13755 [QGQ66540.1]
GH25 (1): CLC88_13485 [QGQ66494.1]
GH31 (2): CLC88_22350 (YicI) [QGQ68085.1]; CLC88_23500 (YihQ) [QGQ68285.1]
GH32 (1): CLC88_15010 [QGQ66778.1]
GH37 (2): CLC88_08240 [QGQ65568.1]; CLC88_21545 (TreF) [QGQ67937.1]
GH38 (1): CLC88_04905 (MngB) [QGQ64973.1]
GH63 (1): CLC88_19435 [QGQ67543.1]
GH65 (1): CLC88_09270 (YcjT) [QGQ65739.1]
GH73 (1): CLC88_06990 (FlgJ) [QGQ65351.1]
GH77 (1): CLC88_21005 (MalQ) [QGQ67838.1]
GH102 (1): CLC88_17430 (MltA) [QGQ67210.1]
GH103 (1): CLC88_16815 (MltB) [QGQ67093.1]
GH127 (1): CLC88_21950 [QGQ68012.1]
GH186 (2): CLC88_06830 (MdoG) [QGQ68799.1]; CLC88_09635 [QGQ65807.1]
GHnc (4): CLC88_00455 [QGQ64184.1]; CLC88_17650 [QGQ67247.1]; CLC88_21870 [QGQ67996.1]; CLC88_07065 (YceG) [QGQ65366.1]
GT2 (8): CLC88_02850 [QGQ64597.1]; CLC88_06835 (MdoH) [QGQ65322.1]; CLC88_13255 (WcaE) [QGQ66454.1]; CLC88_13275 (WcaA) [QGQ66458.1]; CLC88_13175 [QGQ66439.1]; CLC88_14540 (ArnC) [QGQ66687.1]; CLC88_22155 (WaaH) [QGQ68048.1]; CLC88_21615 (BcsA) [QGQ67950.1]
GT2+GT25 (1): CLC88_02145 [QGQ64468.1]
GT4 (6): CLC88_13155 (fragment) [QGQ68865.1]; CLC88_13230 (WcaI) [QGQ66450.1]; CLC88_13200 (WcaL) [QGQ66444.1]; CLC88_13180 [QGQ66440.1]; CLC88_22220 [QGQ68061.1]; CLC88_22195 [QGQ68056.1]
GT5 (1): CLC88_21080 (GlgA) [QGQ67851.1]
GT8 (2): CLC88_22210 (WaaO) [QGQ68059.1]; CLC88_22200 [QGQ68057.1]
GT9 (3): CLC88_22185 (RfaC) [QGQ68054.1]; CLC88_22225 (RfaQ) [QGQ68062.1]; CLC88_22180 (RfaF) [QGQ68053.1]
GT19 (1): CLC88_01675 (LpxB) [QGQ64392.1]
GT20 (1): CLC88_12400 (OtsA) [QGQ66310.1]
GT26 (1): CLC88_23080 (RffM) [QGQ68212.1]
GT28 (1): CLC88_01230 (MurG) [QGQ64307.1]
GT30 (1): CLC88_22230 [QGQ68063.1]
GT35 (2): CLC88_21010 (MalP) [QGQ67839.1]; CLC88_21075 [QGQ67850.1]
GT51 (4): CLC88_01515 (MrcB) [QGQ64362.1]; CLC88_15780 (PbpC) [QGQ66917.1]; CLC88_20085 (MtgA) [QGQ67668.1]; CLC88_20905 (MrcA) [QGQ67819.1]
GT56 (1): CLC88_23070 (RffT) [QGQ68210.1]
GT83 (1): CLC88_14555 (ArnT) [QGQ66690.1]
GT119 (1): CLC88_01225 (FtsW) [QGQ64306.1]
GT120 (1): CLC88_23075 (WzyE) [QGQ68211.1]
GT121 (1): CLC88_22190 (RfaL) [QGQ68055.1]
GTnc (2): CLC88_04045 (NrfB) [QGQ64819.1]; CLC88_13265 (WcaC) [QGQ66456.1]
CE4+GH153 (1): CLC88_06710 (PgaB) [QGQ65303.1]
CE8 (1): CLC88_05110 [QGQ65005.1]
CE9 (2): CLC88_04630 (NagA) [QGQ64923.1]; CLC88_19715 (NagA) [QGQ67597.1]
CE11 (1): CLC88_01260 (LpxC) [QGQ64313.1]
CEnc (1): CLC88_25625 [QGQ68664.1]
CBM34+GH13 (1): CLC88_03040 (MalZ) [QGQ64630.1]
CBM48+GH13 (2): CLC88_21095 (GlgB) [QGQ67854.1]; CLC88_21090 (GlgX) [QGQ67853.1]
CBM50 (4): CLC88_17060 (NlpD) [QGQ67140.1]; CLC88_12205 (MepM) [QGQ66273.1]; CLC88_16635 (KbP) [QGQ67063.1]; CLC88_17765 [QGQ67263.1]